# RNA processing > messenger ribonucleoparticle (mRNP) export > TREX/THO mRNP trafficking complex > THO subcomplex > component THOC6

Organism: Actinidia chinensis
Source: MapMan bin assignment (PLAZA 5.0)

Genes assigned to this bin (1):
- Actinidia38457

Identifier: 16.10.1.1.5
Parent bin: RNA processing > messenger ribonucleoparticle (mRNP) export > TREX/THO mRNP trafficking complex > THO subcomplex
